AGORA2 Agrobacterium fabrum str C58: Lipopolysaccharide biosynthesis
Organism: Agrobacterium fabrum str C58
31 reactions and 9 genes.

1. Glucosyltransferase IV, reversible (GLCTR4r), EC 2.4.1.-
   hydrogenphosphate + Sucrose <-> D-Fructose + D-Glucose 1-phosphate  (cytosol)
   Genes: gtfA [Atu6135]

2. 3-deoxy-D-manno-octulosonic-acid 8-phosphate synthease, reversible (KDOPSr), EC 2.5.1.55
   D-Arabinose 5-phosphate + Water + Phosphoenolpyruvate <-> 3-Deoxy-D-manno-octulosonate 8-phosphate + hydrogenphosphate  (cytosol)
   Genes: kdsA [Atu1424]

3. 3-Deoxy-D-manno-octulosonate synthase (KDOS), EC 4.1.2.23
   D-Arabinose + Pyruvate -> 3-Deoxy-D-manno-2-octulosonate  (cytosol)

4. 3-deoxy-manno-octulosonate cytidylyltransferase (KDOCT2), EC 2.7.7.38
   CTP + 3-Deoxy-D-manno-2-octulosonate -> CMP-3-deoxy-D-manno-octulosonate + Diphosphate  (cytosol)
   Genes: ATU_RS00485 [Atu0100]

5. 3-deoxy-D-manno-octulosonic acid transferase (CDOSKT), EC 2.4.99.13
   CMP-3-deoxy-D-manno-octulosonate + KDO-lipid IV(A) <-> CMP + proton + KDO(2)-lipid IV(A)  (cytosol)

6. Endotoxin Synthesis (lauroyl transferase) (EDTXS1), EC 2.3.1.-
   Dodecanoyl-ACP (n-C12:0ACP) + KDO(2)-lipid IV(A) -> acyl carrier protein + KDO(2)-lipid IV(A) with laurate  (cytosol)
   Genes: ATU_RS07830 [Atu1594]

7. Endotoxin Synthesis (myristoyl transferase) (EDTXS2), EC 2.3.1.-
   KDO(2)-lipid IV(A) with laurate + Myristoyl-ACP (n-C14:0ACP) -> acyl carrier protein + KDO(2)-lipid (A)  (cytosol)

8. heptosyltransferase I (LPS core synthesis) (HEPT1), EC 2.4.1.-
   ADP-L-glycero-D-manno-heptose + KDO(2)-lipid (A) -> ADP + proton + heptosyl-kdo2-lipidA  (cytosol)

9. heptosyltransferase II (LPS core synthesis) (HEPT2), EC 2.4.1.-
   ADP-L-glycero-D-manno-heptose + heptosyl-kdo2-lipidA -> ADP + proton + heptosyl-heptosyl-kdo2-lipidA  (cytosol)

10. LPS heptose kinase I (LPS core synthesis) (HEPK1), EC 2.7.1.166
   ATP + heptosyl-heptosyl-kdo2-lipidA -> ADP + proton + phospho-heptosyl-heptosyl-kdo2-lipidA  (cytosol)

11. heptosyltransferase III (LPS core synthesis) (HEPT3), EC 2.4.1.-
   ADP-L-glycero-D-manno-heptose + phospho-heptosyl-heptosyl-kdo2-lipidA -> ADP + proton + heptosyl-phospho-heptosyl-heptosyl-kdo2-lipidA  (cytosol)

12. LPS heptose kinase II (LPS core synthesis) (HEPK2), EC 2.7.1.167
   ATP + heptosyl-phospho-heptosyl-heptosyl-kdo2-lipidA -> ADP + proton + phospho-heptosyl-phospho-heptosyl-heptosyl-kdo2-lipidA  (cytosol)

13. 3-deoxy-D-manno-octulosonic acid transferase III (LPS core biosynthesis) (MOAT3C), EC 2.4.99.12
   CMP-3-deoxy-D-manno-octulosonate + phospho-heptosyl-phospho-heptosyl-heptosyl-kdo2-lipidA -> CMP + proton + kdo-phospho-heptosyl-phospho-heptosyl-heptosyl-kdo2-lipidA  (cytosol)

14. rhamnosyltransferase I (LPS core biosynthesis) (RHAT1), EC 2.4.1.-
   dTDP-L-rhamnose + kdo-phospho-heptosyl-phospho-heptosyl-heptosyl-kdo2-lipidA -> dTDP + proton + inner core oligosaccharide lipid A (E coli)  (cytosol)

15. glucosyltransferase I (LPS core synthesis) (GLCTR1), EC 2.4.1.-
   inner core oligosaccharide lipid A (E coli) + UDPglucose -> glucosyl-inner core oligosaccharide lipid A + proton + UDP  (cytosol)

16. galactosyltransferase I (LPS core synthesis) (GALT1), EC 2.4.1.-
   glucosyl-inner core oligosaccharide lipid A + UDPglucose -> galactosyl-glucosyl-inner core oligosaccharide lipid A + proton + UDP  (cytosol)

17. glucosyltransferase II (LPS core synthesis) (GLCTR2), EC 2.4.1.-
   galactosyl-glucosyl-inner core oligosaccharide lipid A + UDPglucose -> glucosyl-galactosyl-glucosyl-inner core oligosaccharide lipid A + proton + UDP  (cytosol)

18. glucosyltransferase III (LPS core synthesis) (GLCTR3), EC 2.4.1.-
   glucosyl-galactosyl-glucosyl-inner core oligosaccharide lipid A + UDPglucose -> glucosyl-glucosyl-galactosyl-glucosyl-inner core oligosaccharide lipid A + proton + UDP  (cytosol)

19. heptosyltransferase IV (LPS core synthesis) (HEPT4), EC 2.4.1.56
   ADP-L-glycero-D-manno-heptose + glucosyl-glucosyl-galactosyl-glucosyl-inner core oligosaccharide lipid A -> ADP + core oligosaccharide lipid A + proton  (cytosol)

20. 3-deoxy-D-manno-octulosonic acid transferase (MOAT), EC 2.4.99.12
   CMP-3-deoxy-D-manno-octulosonate + 2,3,23-Tetrakis(beta-hydroxymyristoyl)-D-glucosaminyl-1,6-beta-D-glucosamine 1,4-bisphosphate -> CMP + proton + KDO-lipid IV(A)  (cytosol)

21. sedoheptulose 7-phosphate isomerase (reversible) (S7PIr), EC 5.3.1.-
   Sedoheptulose 7-phosphate <-> D-Glycero-D-manno-heptose 7-phosphate  (cytosol)

22. D-glycero-D-manno-heptose 7-phosphate kinase (GMHEPK), EC 2.7.1.167, 2.7.7.70
   ATP + D-Glycero-D-manno-heptose 7-phosphate -> ADP + D-Glycero-D-manno-heptose 1,7-bisphosphate + proton  (cytosol)

23. D-glycero-D-manno-heptose 1,7-bisphosphate phosphatase (GMHEPPA), EC 3.1.3.82, 3.1.3.83
   D-Glycero-D-manno-heptose 1,7-bisphosphate + Water -> D-Glycero-D-manno-heptose 1-phosphate + hydrogenphosphate  (cytosol)

24. D-glycero-D-manno-hepose 1-phosphate adenyltransferase (GMHEPAT), EC 2.7.1.167, 2.7.7.70
   ATP + D-Glycero-D-manno-heptose 1-phosphate + proton -> ADP-D-glycero-D-manno-heptose + Diphosphate  (cytosol)

25. ADP-D-glycero-D-manno-heptose epimerase (AGMHE), EC 5.1.3.20
   ADP-D-glycero-D-manno-heptose -> ADP-L-glycero-D-manno-heptose  (cytosol)

26. dTDP-4-dehydrorhamnose reductase, reversible (TDPDRRr), EC 1.1.1.133
   dTDP-4-dehydro-6-deoxy-L-mannose(2-) + proton + Nicotinamide adenine dinucleotide phosphate - reduced <-> dTDP-L-rhamnose + Nicotinamide adenine dinucleotide phosphate  (cytosol)
   Genes: rfbD [Atu4616]

27. UDP-3-O-acetylglucosamine deacetylase (UHGADA), EC 3.5.1.108
   Water + UDP-3-O-(3-hydroxytetradecanoyl)-N-acetylglucosamine -> Acetate + UDP-3-O-(3-hydroxytetradecanoyl)-D-glucosamine  (cytosol)
   Genes: lpxC [Atu2085]

28. UDP-3-O-(3-hydroxymyristoyl)glucosamine acyltransferase (U23GAAT), EC 2.3.1.191
   (R)-3-Hydroxytetradecanoyl-[acyl-carrier protein] + UDP-3-O-(3-hydroxytetradecanoyl)-D-glucosamine -> acyl carrier protein + proton + UDP-2,3-bis(3-hydroxytetradecanoyl)glucosamine  (cytosol)
   Genes: lpxD [Atu1382]

29. Lipid A disaccaride synthase (LPADSS), EC 2.4.1.182
   2,3-Bis(3-hydroxytetradecanoyl)-beta-D-glucosaminyl 1-phosphate + UDP-2,3-bis(3-hydroxytetradecanoyl)glucosamine -> proton + Lipid A Disaccharide + UDP  (cytosol)
   Genes: lpxB [Atu1386]

30. Tetraacyldisaccharide 4kinase (TDSK), EC 2.7.1.130
   ATP + Lipid A Disaccharide -> ADP + proton + 2,3,23-Tetrakis(beta-hydroxymyristoyl)-D-glucosaminyl-1,6-beta-D-glucosamine 1,4-bisphosphate  (cytosol)
   Genes: lpxK [Atu0697]

31. UDP-sugar hydrolase (USHD), EC 3.6.1.45
   Water + UDP-2,3-bis(3-hydroxytetradecanoyl)glucosamine -> 2 proton + 2,3-Bis(3-hydroxytetradecanoyl)-beta-D-glucosaminyl 1-phosphate + UMP  (cytosol)